Selenocompound metabolism - Mycoavidus cysteinexigens
KEGG pathway mcys00450
Organism: Mycoavidus cysteinexigens (Prokaryotes > Bacteria > Betaproteobacteria > Mycoavidus)
The steps and any description are KEGG's general ones. This genome's genes are matched to them by orthology.
Class: Metabolism > Metabolism of other amino acids

Reactions
* L-Selenocystathionine => Selenohomocysteine. L-Selenocystathionine + H2O <=> Selenohomocysteine + Ammonia + Pyruvate (R04941, EC 4.4.1.13). Catalysed by cysteine-S-conjugate beta-lyase: MCB1EB_1401.
* Selenohomocysteine => L-Selenomethionine. Selenohomocysteine + 5-Methyltetrahydropteroyltri-L-glutamate <=> L-Selenomethionine + Tetrahydropteroyltri-L-glutamate (R09365, EC 2.1.1.13, 2.1.1.14). Catalysed by 5-methyltetrahydrofolate--homocysteine methyltransferase: MCB1EB_2205, MCB1EB_2206; 5-methyltetrahydropteroyltriglutamate--homocysteine methyltransferase: MCB1EB_0803.
* L-Selenomethionine => Selenomethionyl-tRNA(Met). ATP + L-Selenomethionine + tRNA(Met) <=> AMP + Diphosphate + Selenomethionyl-tRNA(Met) (R04773, EC 6.1.1.10). Catalysed by methionyl-tRNA synthetase: MCB1EB_1149.
* Selenite => Hydrogen selenide. Hydrogen selenide + 3 NADP+ + 3 H2O <=> Selenite + 3 NADPH + 5 H+ (R03596, EC 1.8.1.9). Catalysed by thioredoxin reductase (NADPH): MCB1EB_1689.
* Methylselenic acid => Methaneselenol. 2 NADPH + 2 H+ + Methylselenic acid <=> 2 NADP+ + 2 H2O + Methaneselenol (R09372, EC 1.8.1.9). Catalysed by thioredoxin reductase (NADPH): MCB1EB_1689.
